# Cell cycle organisation > DNA replication > preinitiation

Organism: Sequoiadendron giganteum
Source: MapMan bin assignment (PLAZA 5.0)

Cell cycle organisation > DNA replication > preinitiation > origin recognition complex (7):
SEGI_03119, SEGI_09090, SEGI_20204, SEGI_21568, SEGI_29357, SEGI_39107, SEGI_39455

Cell cycle organisation > DNA replication > preinitiation > MCM replicative DNA helicase complex (9):
SEGI_36860, SEGI_18737, SEGI_22115, SEGI_26759, SEGI_30867, SEGI_31855, SEGI_24709, SEGI_11719, SEGI_19414

Cell cycle organisation > DNA replication > preinitiation > helicase auxiliary factor (CDT1) (3):
SEGI_27913, SEGI_38270, SEGI_02658

Cell cycle organisation > DNA replication > preinitiation > helicase loading factor (CDC6) (1):
SEGI_02229

Cell cycle organisation > DNA replication > preinitiation > DNA topoisomerase (TOP2) (1):
SEGI_10251

Cell cycle organisation > DNA replication > preinitiation > chromatin stabilizing factor (TSK) (3):
SEGI_07118, SEGI_25247, SEGI_29284

Identifier: 13.2.1
Parent bin: Cell cycle organisation > DNA replication
Child terms with annotated genes: Cell cycle organisation > DNA replication > preinitiation > origin recognition complex (7); Cell cycle organisation > DNA replication > preinitiation > MCM replicative DNA helicase complex (9); Cell cycle organisation > DNA replication > preinitiation > helicase auxiliary factor (CDT1) (3); Cell cycle organisation > DNA replication > preinitiation > helicase loading factor (CDC6) (1); Cell cycle organisation > DNA replication > preinitiation > DNA topoisomerase (TOP2) (1); Cell cycle organisation > DNA replication > preinitiation > chromatin stabilizing factor (TSK) (3)
